Glycolysis in Pseudovibrio axinellae

Class: Carbohydrate degradation. Proteins placed by automatic annotation (unreviewed entries).

Sub-pathway: D-glyceraldehyde 3-phosphate and glycerone phosphate from D-glucose
Step 2 of 4: glucose-6-phosphate isomerase (EC 5.3.1.9). Genes: pgi (PsAD2_00698, A0A166AQ12)
  alpha-D-glucose 6-phosphate = beta-D-fructose 6-phosphate [RHEA:11816]
Step 4 of 4: fructose-bisphosphate aldolase (EC 4.1.2.13). Genes: fba_2 (PsAD2_04400, A0A165T5S5), fba_1 (PsAD2_01731, A0A165ZHS6)
  beta-D-fructose 1,6-bisphosphate = D-glyceraldehyde 3-phosphate + dihydroxyacetone phosphate [RHEA:14729]

Sub-pathway: D-glyceraldehyde 3-phosphate from glycerone phosphate
Step 1 of 1: triose-phosphate isomerase (EC 5.3.1.1). Genes: tpiA (PsAD2_00333, A0A166B5D7)
  D-glyceraldehyde 3-phosphate = dihydroxyacetone phosphate [RHEA:18585]

Sub-pathway: pyruvate from D-glyceraldehyde 3-phosphate
Step 2 of 5: phosphoglycerate kinase (EC 2.7.2.3). Genes: pgk (PsAD2_01318, A0A166ABF2)
  (2R)-3-phosphoglycerate + ATP = (2R)-3-phospho-glyceroyl phosphate + ADP [RHEA:14801]
Step 3 of 5: phosphoglycerate mutase (2,3-diphosphoglycerate-dependent) (EC 5.4.2.11); phosphoglycerate mutase (2,3-diphosphoglycerate-independent) (EC 5.4.2.12). Genes: gpmA_2 (PsAD2_01887, A0A165Z8R7), gpmA_3 (PsAD2_01891, A0A165Z8W9)
  (2R)-2-phosphoglycerate = (2R)-3-phosphoglycerate [RHEA:15901]
Step 4 of 5: phosphopyruvate hydratase (EC 4.2.1.11). Genes: eno (PsAD2_02156, A0A165YPF6)
  (2R)-2-phosphoglycerate = phosphoenolpyruvate + H2O [RHEA:10164]
Step 5 of 5: pyruvate kinase (EC 2.7.1.40). Genes: ttuE (PsAD2_01261, A0A166AA07)
  pyruvate + ATP = phosphoenolpyruvate + ADP + H(+) [RHEA:18157]
